One subsystem of EMBL GEMs Mycoplasma capricolum subsp capricolum ATCC 27343, a genome-scale metabolic model of Mycoplasma capricolum subsp capricolum ATCC 27343: 17 reactions and 18 genes.
The model file names no subsystems; reactions are grouped by the subsystem or pathway that their identifiers have in BiGG, VMH, KEGG or MetaCyc, so a group may be only a fragment of its pathway.

reaction | equation | compartment | EC | gene rule | PMID
Enolase | D-Glycerate 2-phosphate <=> H2O + Phosphoenolpyruvate | cytosol | 4.2.1.11 | WP_011387101.1 | -
Pyruvate kinase | ADP + H+ + Phosphoenolpyruvate => ATP + Pyruvate | cytosol | 2.7.1.40 | WP_011387109.1 | -
L-lactate dehydrogenase | L-Lactate + NAD+ <=> H+ + NADH + Pyruvate | cytosol | 1.1.1.27 | WP_011387312.1 | -
Pyruvate dehydrogenase | CoA + NAD+ + Pyruvate => Acetyl-CoA + CO2 + NADH | cytosol | 2.3.1.12 | (WP_011387114.1 and WP_011387115.1 and WP_011387116.1) or (WP_011387113.1 and WP_011387114.1 and WP_011387115.1 and WP_011387116.1) | -
Glycine-cleavage complex | NAD+ + Dihydrolipolprotein => H+ + NADH + Lipoylprotein | cytosol | 1.8.1.4 | WP_011387116.1 or WP_011387302.1 | -
Hexokinase (D-glucose:ATP) | ATP + D-Glucose => ADP + D-Glucose 6-phosphate + H+ | cytosol | 2.7.1.2 | WP_011387293.1 | -
Glucose-6-phosphate isomerase | D-Glucose 6-phosphate <=> D-Fructose 6-phosphate | cytosol | 5.3.1.9 | WP_011387338.1 | -
Fructose 6-phosphate aldolase | D-Fructose 6-phosphate <=> Dihydroxyacetone + Glyceraldehyde 3-phosphate | cytosol | 4.1.2 | - | -
Fructose-bisphosphate aldolase | D-Fructose 1,6-bisphosphate <=> Dihydroxyacetone phosphate + Glyceraldehyde 3-phosphate | cytosol | 4.1.2.13 | WP_011387032.1 or WP_011387480.1 | -
Triose-phosphate isomerase | Dihydroxyacetone phosphate <=> Glyceraldehyde 3-phosphate | cytosol | 5.3.1.1 | WP_011387495.1 or WP_011387585.1 | -
Glyceraldehyde-3-phosphate dehydrogenase | Glyceraldehyde 3-phosphate + NAD+ + Phosphate <=> 3-Phospho-D-glyceroyl phosphate + H+ + NADH | cytosol | 1.2.1.59 | WP_011387496.1 | -
Phosphoglycerate kinase | 3-Phospho-D-glycerate + ATP <=> 3-Phospho-D-glyceroyl phosphate + ADP | cytosol | 2.7.2.3 | WP_011387495.1 | -
Phosphofructokinase | ATP + D-Fructose 6-phosphate => ADP + D-Fructose 1,6-bisphosphate + H+ | cytosol | 2.7.1.11 | WP_011387108.1 | -
Phosphoglycerate mutase | D-Glycerate 2-phosphate <=> 3-Phospho-D-glycerate | cytosol | 5.4.2.12 | WP_011387587.1 | -
Glycogen phosphorylase | Glycogen + Phosphate => D-Glucose 1-phosphate | cytosol | - | - | -
Glucose-1-phosphate adenylyltransferase | ATP + D-Glucose 1-phosphate + H+ => ADPglucose + Diphosphate | cytosol | 2.7.7.27 | WP_011386964.1 | -
Glycogen synthase (ADPGlc) | ADPglucose => ADP + Glycogen + H+ | cytosol | 2.4.1.21 | - | -

Subsystem: Glycolysis / Gluconeogenesis